L-threonine degradation via oxydo-reductase pathway in Legionella bozemanae

Class: Amino-acid degradation. Proteins placed by automatic annotation (unreviewed entries).

Sub-pathway: glycine from L-threonine
Step 1 of 2: L-threonine 3-dehydrogenase (EC 1.1.1.103). Genes: tdh (Lboz_2746, A0A0W0RJE3)
  L-threonine + NAD(+) = (2S)-2-amino-3-oxobutanoate + NADH + H(+) [RHEA:13161]
Step 2 of 2: glycine C-acetyltransferase (EC 2.3.1.29). Genes: kbl (Lboz_2745, A0A0W0RJA6)
  glycine + acetyl-CoA = (2S)-2-amino-3-oxobutanoate + CoA [RHEA:20736]
